Prephenate biosynthesis in Heliorestis acidaminivorans

Class: Metabolic intermediate biosynthesis. Proteins placed by automatic annotation (unreviewed entries).

Sub-pathway: prephenate from chorismate
Step 1 of 1: chorismate mutase (EC 5.4.99.5). Genes: aroH (F9B85_08205, A0A6I0EZ06)
  chorismate = prephenate [RHEA:13897]
